NAD(+) biosynthesis in Pseudoalteromonas amylolytica

Class: Cofactor biosynthesis. Proteins placed by automatic annotation (unreviewed entries).

Sub-pathway: iminoaspartate from L-aspartate (oxidase route)
Step 1 of 1: L-aspartate oxidase (EC 1.4.3.16). Genes: BET10_18740 (A0A1S1MRY1)
  L-aspartate + O2 = iminosuccinate + H2O2 [RHEA:25876]

Sub-pathway: quinolinate from iminoaspartate
Step 1 of 1: quinolinate synthase (EC 2.5.1.72). Genes: nadA (BET10_10365, A0A1S1MSK1)
  iminosuccinate + dihydroxyacetone phosphate = quinolinate + phosphate + 2 H2O + H(+) [RHEA:25888]

Sub-pathway: nicotinate D-ribonucleotide from quinolinate
Step 1 of 1: nicotinate-nucleotide diphosphorylase (carboxylating) (EC 2.4.2.19). Genes: BET10_13625 (A0A1S1MPR1)
  nicotinate beta-D-ribonucleotide + CO2 + diphosphate = quinolinate + 5-phospho-alpha-D-ribose 1-diphosphate + 2 H(+) [RHEA:12733]

Sub-pathway: deamido-NAD(+) from nicotinate D-ribonucleotide
Step 1 of 1: nicotinate-nucleotide adenylyltransferase (EC 2.7.7.18). Genes: nadD (BET10_20835, A0A1S1MP41)
  nicotinate beta-D-ribonucleotide + ATP + H(+) = deamido-NAD(+) + diphosphate [RHEA:22860]

Sub-pathway: NAD(+) from deamido-NAD(+) (ammonia route)
Step 1 of 1: NAD(+) synthase (EC 6.3.1.5). Genes: nadE (BET10_05375, A0A1S1MUB9)
  deamido-NAD(+) + NH4(+) + ATP = AMP + diphosphate + NAD(+) + H(+) [RHEA:21188]
